# Bacterial secretion system - Rathayibacter tanaceti
KEGG pathway rte03070
Organism: Rathayibacter tanaceti (Prokaryotes > Bacteria > Actinomycetota > Rathayibacter)
The steps and any description are KEGG's general ones. This genome's genes are matched to them by orthology.
Only part of this genome's gene assignments is listed here.
Class: Environmental Information Processing > Membrane transport

[Genes]
* secA (GSU10_10305): preprotein translocase subunit SecA [K03070; EC 7.4.2.8]
* secD (GSU10_06715): preprotein translocase subunit SecD [K03072]
* secE (GSU10_03155): preprotein translocase subunit SecE [K03073]
* secF (GSU10_06720): preprotein translocase subunit SecF [K03074]
* secG (GSU10_07160): preprotein translocase subunit SecG [K03075]
* secY (GSU10_11955): preprotein translocase subunit SecY [K03076]
* GSU10_08360: signal recognition particle protein [K03106; EC 3.6.5.4]
* ftsY (GSU10_08375): signal recognition particle-docking protein FtsY [K03110]
* tatA (GSU10_07480): sec-independent protein translocase protein TatA [K03116]
* tatC (GSU10_07485): sec-independent protein translocase protein TatC [K03118]
* yajC (GSU10_06710): preprotein translocase subunit YajC [K03210]
* yidC (GSU10_15215): membrane protein insertase YidC [K03217]
